AMP biosynthesis via de novo pathway in Williamsoniiplasma lucivorax

Class: Purine metabolism. Proteins placed by automatic annotation (unreviewed entries).

Sub-pathway: AMP from IMP
Step 1 of 2: adenylosuccinate synthase (EC 6.3.4.4). Genes: purA (ELUCI_v1c02780, A0A2S5RFB9)
  IMP + L-aspartate + GTP = N(6)-(1,2-dicarboxyethyl)-AMP + GDP + phosphate + 2 H(+) [RHEA:15753]
Step 2 of 2: adenylosuccinate lyase (EC 4.3.2.2). Genes: purB (ELUCI_v1c02790, A0A2S5RFC0)
  N(6)-(1,2-dicarboxyethyl)-AMP = fumarate + AMP [RHEA:16853]
  (2S)-2-[5-amino-1-(5-phospho-beta-D-ribosyl)imidazole-4-carboxamido]succinate = 5-amino-1-(5-phospho-beta-D-ribosyl)imidazole-4-carboxamide + fumarate [RHEA:23920]
